A KEGG organism pathway
Organism: Vreelandella aquamarina Althf1 (Prokaryotes > Bacteria > other Gammaproteobacteria > Vreelandella)
Derived from the reference map by orthology, which does not show that the pathway is active here.

Reaction sequence 1
1. Acetyl-CoA <=> Acetyl phosphate. Acetyl-CoA + Orthophosphate <=> CoA + Acetyl phosphate (R00230, EC 2.3.1.8). Catalysed by phosphate acetyltransferase: pta (HAALTHF_49720n).
2. Acetyl phosphate <=> Acetate. ATP + Acetate <=> ADP + Acetyl phosphate (R00315, EC 2.7.2.1). Catalysed by acetate kinase: ackA (HAALTHF_49700n).

Reaction sequence 2 (genes listed for only part of it)
1. Acetyl-CoA => Pyruvate. Reaction R01196 or R10866. No gene is listed for this step.
2. Pyruvate => Phosphoenolpyruvate. ATP + Pyruvate + H2O <=> AMP + Phosphoenolpyruvate + Orthophosphate (R00199, EC 2.7.9.2). Catalysed by pyruvate, water dikinase: HAALTHF_35260n.
3. Phosphoenolpyruvate => Oxaloacetate. Orthophosphate + Oxaloacetate <=> H2O + Phosphoenolpyruvate + CO2 (R00345, EC 4.1.1.31). Catalysed by phosphoenolpyruvate carboxylase: HAALTHF_33800n.
4. Oxaloacetate => (S)-Malate. (S)-Malate + NAD+ <=> Oxaloacetate + NADH + H+ (R00342, EC 1.1.1.37). Catalysed by malate dehydrogenase: mdh (HAALTHF_28950n).
5. (S)-Malate <=> Fumarate. (S)-Malate <=> Fumarate + H2O (R01082, EC 4.2.1.2). Catalysed by fumarate hydratase, class I: HAALTHF_38340n; fumarate hydratase, class II: HAALTHF_24550n, fumC (HAALTHF_34870n).
6. Fumarate <=> Succinate. Quinone + Succinate <=> Hydroquinone + Fumarate (R02164, EC 1.3.5.1). Catalysed by succinate dehydrogenase flavoprotein subunit: HAALTHF_48000n, HAALTHF_48010n; succinate dehydrogenase iron-sulfur subunit: sdhB (HAALTHF_47990n); succinate dehydrogenase cytochrome b subunit: HAALTHF_48040n; succinate dehydrogenase membrane anchor subunit: sdhD (HAALTHF_48030n); succinate dehydrogenase flavoprotein subunit: HAALTHF_15450n; succinate dehydrogenase iron-sulfur subunit: frdB (HAALTHF_15470n); succinate dehydrogenase subunit C: HAALTHF_15480n; succinate dehydrogenase subunit D: HAALTHF_15490n.
7. Succinate => Succinyl-CoA. ATP + Succinate + CoA <=> ADP + Orthophosphate + Succinyl-CoA (R00405, EC 6.2.1.5). Catalysed by succinyl-CoA synthetase alpha subunit: sucD (HAALTHF_47930n); succinyl-CoA synthetase beta subunit: HAALTHF_47940n.
8. Succinyl-CoA => 2-Oxoglutarate. Reaction R01197. No gene is listed for this step.
9. 2-Oxoglutarate => Isocitrate. Isocitrate + NADP+ <=> 2-Oxoglutarate + CO2 + NADPH + H+ (R00267, EC 1.1.1.42). Catalysed by isocitrate dehydrogenase: icd_2 (HAALTHF_47410n).
10. Isocitrate => cis-Aconitate. Isocitrate <=> cis-Aconitate + H2O (R01900, EC 4.2.1.3). Catalysed by aconitate hydratase: HAALTHF_17700n, HAALTHF_17710n; aconitate hydratase 2 / 2-methylisocitrate dehydratase: HAALTHF_35330n.
11. cis-Aconitate => Citrate. Citrate <=> cis-Aconitate + H2O (R01325, EC 4.2.1.3). Catalysed by aconitate hydratase: HAALTHF_17700n, HAALTHF_17710n; aconitate hydratase 2 / 2-methylisocitrate dehydratase: HAALTHF_35330n.
12. Citrate => (3S)-Citryl-CoA. Reaction R01322. No gene is listed for this step.
13. (3S)-Citryl-CoA => Oxaloacetate + Acetyl-CoA. Reaction R00354. No gene is listed for this step.

Further reactions
  Acetyl-CoA => Malonyl-CoA. ATP + Acetyl-CoA + HCO3- <=> ADP + Orthophosphate + Malonyl-CoA (R00742, EC 6.4.1.2). Catalysed by acetyl-CoA carboxylase, biotin carboxylase subunit: HAALTHF_34020n, accC (HAALTHF_39700n); acetyl-CoA carboxylase carboxyl transferase subunit alpha: HAALTHF_01240n; acetyl-CoA carboxylase carboxyl transferase subunit beta: HAALTHF_34500n; acetyl-CoA carboxylase biotin carboxyl carrier protein: HAALTHF_39680n.
  Acetoacetyl-CoA => Acetyl-CoA. 2 Acetyl-CoA <=> CoA + Acetoacetyl-CoA (R00238, EC 2.3.1.9). Catalysed by acetyl-CoA C-acetyltransferase: thlA (HAALTHF_44490n), atoB (HAALTHF_03870n).
  10-Formyltetrahydrofolate => 5,10-Methenyltetrahydrofolate. 5,10-Methenyltetrahydrofolate + H2O <=> 10-Formyltetrahydrofolate + H+ (R01655, EC 3.5.4.9). Catalysed by methylenetetrahydrofolate dehydrogenase (NADP+) / methenyltetrahydrofolate cyclohydrolase: folD1 (HAALTHF_38540n).
  5,10-Methenyltetrahydrofolate => 5,10-Methylenetetrahydrofolate. 5,10-Methylenetetrahydrofolate + NADP+ <=> 5,10-Methenyltetrahydrofolate + NADPH (R01220, EC 1.5.1.5). Catalysed by methylenetetrahydrofolate dehydrogenase (NADP+) / methenyltetrahydrofolate cyclohydrolase: folD1.
  5,10-Methylenetetrahydrofolate => 5-Methyltetrahydrofolate. 5-Methyltetrahydrofolate + NAD+ <=> 5,10-Methylenetetrahydrofolate + NADH + H+ (R07168, EC 1.5.1.54). Catalysed by methylenetetrahydrofolate reductase (NADH): HAALTHF_08350n.
  Acetate => Acetyl-CoA. ATP + Acetate + CoA <=> AMP + Diphosphate + Acetyl-CoA (R00235, EC 6.2.1.1). Catalysed by acetyl-CoA synthetase: acs (HAALTHF_19980n), HAALTHF_19990n.

The pathway described above: Carbon fixation pathways in prokaryotes - Vreelandella aquamarina Althf1
KEGG pathway haxi00720
Class: Metabolism > Energy metabolism

Modules complete in this genome
  Phosphate acetyltransferase-acetate kinase pathway, acetyl-CoA => acetate (M00579)
